Organism: Thiothrix eikelboomii. Proteins placed by automatic annotation (unreviewed entries).

Sub-pathway: (S)-malate from isocitrate
Step 2 of 2: malate synthase (EC 2.3.3.9). Genes: glcB (SAMN02745130_02823, A0A1T4XDP0)
  glyoxylate + acetyl-CoA + H2O = (S)-malate + CoA + H(+) [RHEA:18181]

Pathway: glyoxylate cycle (carbohydrate metabolism) in Thiothrix eikelboomii.
